A KEGG organism pathway
Organism: Adhaeribacter swui (Prokaryotes > Bacteria > Bacteroidota > Adhaeribacter)
Projected from a reference pathway through KEGG orthologs, so not all of it need apply to this organism.

## Reactions
  Propanoyl-CoA <=> Propenoyl-CoA. Electron-transferring flavoprotein + Propanoyl-CoA <=> Reduced electron-transferring flavoprotein + Propenoyl-CoA (R04432, EC 1.3.8.1). Catalysed by butyryl-CoA dehydrogenase: HUW51_10615.
  beta-Alanine => Pantothenate. ATP + (R)-Pantoate + beta-Alanine <=> AMP + Diphosphate + Pantothenate (R02473, EC 6.3.2.1). Catalysed by pantoate--beta-alanine ligase: HUW51_07505.
  L-Aspartate => beta-Alanine. L-Aspartate <=> beta-Alanine + CO2 (R00489, EC 4.1.1.11). Catalysed by aspartate 1-decarboxylase: HUW51_07510.

The pathway described above: beta-Alanine metabolism - Adhaeribacter swui
KEGG pathway aswu00410
Class: Metabolism > Metabolism of other amino acids
